One subsystem of EMBL GEMs Labilibacter aurantiacus HQYD1, a genome-scale metabolic model of Labilibacter aurantiacus HQYD1: 3 reactions and 5 genes.
The model file names no subsystems; reactions are grouped by the subsystem or pathway that their identifiers have in BiGG, VMH, KEGG or MetaCyc, so a group may be only a fragment of its pathway.

reaction | equation | compartment | EC | gene rule | PMID
Butyrate kinase | ATP + Butyrate (n-C4:0) → ADP + Butanoyl phosphate | cytosol | 2.7.2.7 | WP_068472532.1 | -
Phosphate butyryltransferase | Butanoyl-CoA + Phosphate ⇌ Coenzyme A + Butanoyl phosphate | cytosol | 2.3.1.19 | WP_068472534.1 | -
HCO3 equilibration reaction | CO2 + H2O ⇌ H+ + Bicarbonate | cytosol | 4.2.1.1 | WP_068473816.1 or WP_068475818.1 or WP_075602769.1 (can also be spontaneous) | -

Genes: WP_068472532.1, WP_068473816.1, WP_068475818.1, WP_075602769.1, WP_068472534.1

Subsystem: Butanoate metabolism